Pathway: Teichoic acid biosynthesis - Otariodibacter oris
KEGG pathway ooi00552
Organism: Otariodibacter oris (Prokaryotes > Bacteria > other Gammaproteobacteria > Otariodibacter)
Genes are placed on KEGG's reference pathway by orthology. The organism may not use every step.
Class: Metabolism > Glycan biosynthesis and metabolism

Teichoic acids (TAs) are a class of cell surface glycopolymers found in the cell wall of Gram-positive bacteria. They are anionic polymers consisting of glycerol phosphate (GroP) or ribitol phosphate (RboP) repeat units linked by phosphodiester bonds. There are two types of teichoic acids: wall teichoic acid (WTA), which is attached to peptidoglycan by a disaccharide linkage unit, and lipoteichoic acid (LTA), which is attached to the plasma membrane by the Glc-DAG anchor. The repat units of both WTA and LTA may further be modified by glycosyl residues and/or D-alanine esters, generating structural variations.

Reactions:
* UDP-N-acetyl-D-glucosamine + di-trans,poly-cis-Undecaprenyl phosphate => N-Acetyl-alpha-D-glucosaminyl-diphospho-ditrans,octacis-undecaprenol. UDP-N-acetyl-D-glucosamine + di-trans,poly-cis-Undecaprenyl phosphate <=> N-Acetyl-alpha-D-glucosaminyl-diphospho-ditrans,octacis-undecaprenol + UMP (R12859, EC 2.7.8.33). Catalysed by UDP-GlcNAc:undecaprenyl-phosphate/decaprenyl-phosphate GlcNAc-1-phosphate transferase: A6A10_01390.
